One subsystem of EMBL GEMs Runella slithyformis DSM 19594, a genome-scale metabolic model of Runella slithyformis DSM 19594: 103 reactions and 34 genes.
The model file names no subsystems; reactions are grouped by the subsystem or pathway that their identifiers have in BiGG, VMH, KEGG or MetaCyc, so a group may be only a fragment of its pathway.

1. 1,2 diacylglycerol transport via flipping (periplasm to cytoplasm, n-C16:1)
   1,2-Diacyl-sn-glycerol (dihexadec-9-enoyl, n-C16:1) [periplasm] -> 1,2-Diacyl-sn-glycerol (dihexadec-9-enoyl, n-C16:1) [cytosol]

2. 3,4DHBZ1t LPAREN pp RPAREN
   H+ [periplasm] + 3,4-Dihydroxybenzoate [periplasm] <-> H+ [cytosol] + 3,4-Dihydroxybenzoate [cytosol]
   Genes: WP_013926615.1

3. 3OXOADPt LPAREN pp RPAREN
   H+ [periplasm] + 3-Oxoadipate [periplasm] <-> H+ [cytosol] + 3-Oxoadipate [cytosol]
   Genes: WP_013928387.1

4. 4 hydroxyphenylacetate transport in via proton symport periplasm
   H+ [periplasm] + 4-Hydroxyphenylacetate [periplasm] -> H+ [cytosol] + 4-Hydroxyphenylacetate [cytosol]
   Genes: WP_013929792.1

5. 5-Dehydro-D-gluconate transport via proton symport, reversible (periplasm)
   5-Dehydro-D-gluconate [periplasm] + H+ [periplasm] <-> 5-Dehydro-D-gluconate [cytosol] + H+ [cytosol]
   Genes: WP_013929588.1

6. Acetate reversible transport via proton symport (periplasm)
   Acetate [periplasm] + H+ [periplasm] <-> Acetate [cytosol] + H+ [cytosol]
   Genes: WP_013926583.1

7. Na+/Acetate symport (periplasm)
   Acetate [periplasm] + Sodium [periplasm] <-> Acetate [cytosol] + Sodium [cytosol]
   Genes: WP_013928529.1

8. Adenine transport via proton symport (reversible) (periplasm)
   Adenine [periplasm] + H+ [periplasm] <-> Adenine [cytosol] + H+ [cytosol]
   Genes: WP_013928647.1

9. 2-oxoglutarate reversible transport via symport (periplasm)
   2-Oxoglutarate [periplasm] + H+ [periplasm] <-> 2-Oxoglutarate [cytosol] + H+ [cytosol]
   Genes: WP_013928387.1

10. D-alanyl-D-alanine (DalaDala) transport via ABC system (periplasm)
   ATP [cytosol] + H2O [cytosol] + D-Alanyl-D-alanine [periplasm] -> ADP [cytosol] + D-Alanyl-D-alanine [cytosol] + H+ [cytosol] + Phosphate [cytosol]

11. L-arabinose transport via proton antiport (periplasm)
   L-Arabinose [cytosol] + H+ [periplasm] -> H+ [cytosol] + L-Arabinose [periplasm]
   Genes: WP_013928215.1

12. Arsenite transporter via sodium antiport (periplasm)
   Arsenite [cytosol] + Sodium [periplasm] -> Sodium [cytosol] + Arsenite [periplasm]
   Genes: WP_013929205.1

13. Aspartate transport via proton symport (2 H) (periplasm)
   L-Aspartate [periplasm] + 2 H+ [periplasm] -> L-Aspartate [cytosol] + 2 H+ [cytosol]
   Genes: WP_013926583.1 or WP_013926741.1

14. L-aspartate transport in via proton symport (periplasm)
   L-Aspartate [periplasm] + H+ [periplasm] -> L-Aspartate [cytosol] + H+ [cytosol]
   Genes: WP_013926583.1

15. Benzoate transport in via proton symport (periplasm)
   H+ [periplasm] + Benzoate [periplasm] -> H+ [cytosol] + Benzoate [cytosol]
   Genes: WP_013926583.1

16. Catechol transport via diffusion   periplasm
   Catechol [periplasm] <-> Catechol [cytosol]

17. CO2 transporter via diffusion (periplasm)
   CO2 [periplasm] <-> CO2 [cytosol]
   Genes: none (spontaneous)

18. L-carnitine outward transport (H+ antiport)
   L-Carnitine [periplasm] + H+ [periplasm] <-> L-Carnitine [cytosol] + H+ [cytosol]
   Genes: WP_013928387.1

19. Crotonobetaine transport via ABC system (periplasm)
   ATP [cytosol] + H2O [cytosol] + Crotonobetaine [periplasm] -> ADP [cytosol] + Crotonobetaine [cytosol] + H+ [cytosol] + Phosphate [cytosol]

20. Cronobetaine outward transport (H+ antiport)
   Crotonobetaine [periplasm] + H+ [periplasm] <-> Crotonobetaine [cytosol] + H+ [cytosol]
   Genes: WP_013928387.1

21. D-alanine transport in via proton symport (periplasm)
   D-Alanine [periplasm] + H+ [periplasm] -> D-Alanine [cytosol] + H+ [cytosol]

22. D-arabinose transport via proton antiport (periplasm)
   H+ [periplasm] + D Arabinose [cytosol] -> H+ [cytosol] + D Arabinose [periplasm]
   Genes: WP_013928215.1 or WP_013928268.1

23. Ethanol reversible transport via diffusion (periplasm)
   Ethanol [periplasm] <-> Ethanol [cytosol]
   Genes: none (spontaneous)

24. Fatty-acid--CoA ligase (isobutanoate transport via vectoral Co-A coupling)
   ATP [cytosol] + Coenzyme A [cytosol] + H+ [periplasm] + Isobutyrate [periplasm] -> AMP [cytosol] + H+ [cytosol] + Diphosphate [cytosol] + Isobutyryl-CoA [cytosol]

25. Iron (II) transport via ABC system (GTP) (periplasm)
   GTP [cytosol] + H2O [cytosol] + Fe2+ [periplasm] -> Fe2+ [cytosol] + GDP [cytosol] + H+ [cytosol] + Phosphate [cytosol]
   Genes: WP_013925847.1

26. Iron (III) transport via ABC system (GTP) (periplasm)
   GTP [cytosol] + H2O [cytosol] + Fe3+ [periplasm] -> Fe3+ [cytosol] + GDP [cytosol] + H+ [cytosol] + Phosphate [cytosol]
   Genes: WP_013925847.1

27. Ferulate transport via diffusion   periplasm
   Ferulate [periplasm] <-> Ferulate [cytosol]

28. L-fucose transport via proton symport (periplasm)
   L-Fucose [periplasm] + H+ [periplasm] <-> L-Fucose [cytosol] + H+ [cytosol]
   Genes: WP_013926030.1

29. Fumarate transport via proton symport (2 H) (periplasm)
   Fumarate [periplasm] + 2 H+ [periplasm] -> Fumarate [cytosol] + 2 H+ [cytosol]
   Genes: WP_013926583.1 or WP_013926741.1

30. Sn-glycerol-3-phosphoethanolamine transport via ABC system (periplasm)
   ATP [cytosol] + H2O [cytosol] + Sn-Glycero-3-phosphoethanolamine [periplasm] -> ADP [cytosol] + Sn-Glycero-3-phosphoethanolamine [cytosol] + H+ [cytosol] + Phosphate [cytosol]

31. Sn-glycerol-3-phosphoglycerol transport via ABC system (periplasm)
   ATP [cytosol] + H2O [cytosol] + Glycerophosphoglycerol [periplasm] -> ADP [cytosol] + Glycerophosphoglycerol [cytosol] + H+ [cytosol] + Phosphate [cytosol]

32. L-galactonate transport via proton symport (periplasm)
   L-Galactonate [periplasm] + H+ [periplasm] -> L-Galactonate [cytosol] + H+ [cytosol]
   Genes: WP_013931078.1

33. D-galacturonate transport via proton symport, reversible (periplasm)
   D-Galacturonate [periplasm] + H+ [periplasm] <-> D-Galacturonate [cytosol] + H+ [cytosol]
   Genes: WP_013929331.1 or WP_013930610.1

34. D-gluconate transport via proton symport, reversible (periplasm)
   D-Gluconate [periplasm] + H+ [periplasm] <-> D-Gluconate [cytosol] + H+ [cytosol]
   Genes: WP_013926620.1 or WP_013926945.1 or WP_013929588.1

35. D-glucuronate transport via proton symport, reversible (periplasm)
   D-Glucuronate [periplasm] + H+ [periplasm] <-> D-Glucuronate [cytosol] + H+ [cytosol]
   Genes: WP_013929331.1 or WP_013930610.1

36. L-glutamate transport via proton symport, reversible (periplasm)
   L-Glutamate [periplasm] + H+ [periplasm] <-> L-Glutamate [cytosol] + H+ [cytosol]
   Genes: WP_013926583.1

37. Sn-Glycerol 3-phosphate transport via ABC system (periplasm), EC 3.6.3.20
   ATP [cytosol] + H2O [cytosol] + Glycerol 3-phosphate [periplasm] -> ADP [cytosol] + Glycerol 3-phosphate [cytosol] + H+ [cytosol] + Phosphate [cytosol]

38. Glycerol transport via channel (periplasm)
   Glycerol [cytosol] <-> Glycerol [periplasm]
   Genes: none (spontaneous)

39. Glutathione export via ABC system (cytoplasm to periplasm)
   ATP [cytosol] + Reduced glutathione [cytosol] + H2O [cytosol] -> ADP [cytosol] + H+ [cytosol] + Phosphate [cytosol] + Reduced glutathione [periplasm]
   Genes: WP_013928165.1 or WP_013929733.1

40. H2O transport via diffusion (periplasm)
   H2O [periplasm] <-> H2O [cytosol]
   Genes: none (spontaneous)

41. L-idonate transport via proton symport, reversible (periplasm), EC 3.6.3
   H+ [periplasm] + L-Idonate [periplasm] <-> H+ [cytosol] + L-Idonate [cytosol]
   Genes: WP_013929588.1

42. Na+/myo-inositol symporter (periplasm)
   Myo-Inositol [periplasm] + Sodium [periplasm] -> Myo-Inositol [cytosol] + Sodium [cytosol]
   Genes: WP_013927442.1

43. KDO(2)-lipid IV A transport via ABC system (periplasm)
   ATP [cytosol] + H2O [cytosol] + KDO(2)-lipid IV(A) [cytosol] -> ADP [cytosol] + H+ [cytosol] + Phosphate [cytosol] + KDO(2)-lipid IV(A) [periplasm]
   Genes: WP_013928409.1 or WP_013929152.1

44. L-lysine transport out via proton antiport (cytoplasm to periplasm)
   L-Lysine [cytosol] + H+ [periplasm] -> H+ [cytosol] + L-Lysine [periplasm]
   Genes: WP_013928860.1

45. L-Lyxose transport via proton symport (periplasm)
   H+ [periplasm] + L-Lyxose [periplasm] -> H+ [cytosol] + L-Lyxose [cytosol]
   Genes: WP_013928219.1

46. Malate transport via proton symport (2 H) (periplasm)
   2 H+ [periplasm] + L-Malate [periplasm] -> 2 H+ [cytosol] + L-Malate [cytosol]
   Genes: WP_013926583.1 or WP_013926741.1

47. Methanol reversible transport via diffusion (periplasm)
   Methanol [periplasm] <-> Methanol [cytosol]
   Genes: none (spontaneous)

48. Ammonium transport out via K+ antiport (periplasm)
   Potassium [cytosol] + Ammonium [periplasm] -> Ammonium [cytosol] + Potassium [periplasm]
   Genes: WP_013926360.1

49. Oxaloacetate transport via proton symport 2 H  periplasm
   2 H+ [periplasm] + Oxaloacetate [periplasm] -> 2 H+ [cytosol] + Oxaloacetate [cytosol]
   Genes: WP_013926583.1 or WP_013926741.1

50. Orotate transport via proton symport (2 H) (periplasm)
   2 H+ [periplasm] + Orotate [periplasm] -> 2 H+ [cytosol] + Orotate [cytosol]
   Genes: WP_013926583.1 or WP_013926741.1

51. Oxalate:Formate antiporter (periplasm)
   Formate [cytosol] + Oxalate [periplasm] <-> Oxalate [cytosol] + Formate [periplasm]

52. Phosphatidate transport via ABC system (n-C12:0, periplasm)
   ATP [cytosol] + H2O [cytosol] + 1,2-didodecanoyl-sn-glycerol 3-phosphate [cytosol] -> ADP [cytosol] + H+ [cytosol] + Phosphate [cytosol] + 1,2-didodecanoyl-sn-glycerol 3-phosphate [periplasm]
   Genes: WP_013928409.1 or WP_013929152.1

53. Phosphatidate transport via ABC system (n-C14:0, periplasm)
   ATP [cytosol] + H2O [cytosol] + 1,2-ditetradecanoyl-sn-glycerol 3-phosphate [cytosol] -> ADP [cytosol] + H+ [cytosol] + Phosphate [cytosol] + 1,2-ditetradecanoyl-sn-glycerol 3-phosphate [periplasm]
   Genes: WP_013928409.1 or WP_013929152.1

54. Phosphatidate transport via ABC system (n-C14:1, periplasm)
   ATP [cytosol] + H2O [cytosol] + 1,2-ditetradec-7-enoyl-sn-glycerol 3-phosphate [cytosol] -> ADP [cytosol] + H+ [cytosol] + Phosphate [cytosol] + 1,2-ditetradec-7-enoyl-sn-glycerol 3-phosphate [periplasm]
   Genes: WP_013928409.1 or WP_013929152.1

55. Phosphatidate transport via ABC system (n-C16:0, periplasm)
   ATP [cytosol] + H2O [cytosol] + 1,2-dihexadecanoyl-sn-glycerol 3-phosphate [cytosol] -> ADP [cytosol] + H+ [cytosol] + Phosphate [cytosol] + 1,2-dihexadecanoyl-sn-glycerol 3-phosphate [periplasm]
   Genes: WP_013928409.1 or WP_013929152.1

56. Phosphatidate transport via ABC system (n-C16:1, periplasm)
   ATP [cytosol] + H2O [cytosol] + 1,2-dihexadec-9-enoyl-sn-glycerol 3-phosphate [cytosol] -> ADP [cytosol] + H+ [cytosol] + Phosphate [cytosol] + 1,2-dihexadec-9-enoyl-sn-glycerol 3-phosphate [periplasm]
   Genes: WP_013928409.1 or WP_013929152.1

57. Phosphatidate transport via ABC system (n-C18:0, periplasm)
   ATP [cytosol] + H2O [cytosol] + 1,2-dioctadecanoyl-sn-glycerol 3-phosphate [cytosol] -> ADP [cytosol] + H+ [cytosol] + Phosphate [cytosol] + 1,2-dioctadecanoyl-sn-glycerol 3-phosphate [periplasm]
   Genes: WP_013928409.1 or WP_013929152.1

58. Phosphatidate transport via ABC system (n-C18:1, periplasm)
   ATP [cytosol] + H2O [cytosol] + 1,2-dioctadec-11-enoyl-sn-glycerol 3-phosphate [cytosol] -> ADP [cytosol] + H+ [cytosol] + Phosphate [cytosol] + 1,2-dioctadec-11-enoyl-sn-glycerol 3-phosphate [periplasm]
   Genes: WP_013928409.1 or WP_013929152.1

59. Phenylacetic acid transport via sodium symport MSF
   Sodium [periplasm] + Phenylacetic acid [periplasm] <-> Sodium [cytosol] + Phenylacetic acid [cytosol]

60. Phosphatidylethanolamine transport via ABC system (n-C12:0, periplasm)
   ATP [cytosol] + H2O [cytosol] + Phosphatidylethanolamine (didodecanoyl, n-C12:0) [cytosol] -> ADP [cytosol] + H+ [cytosol] + Phosphate [cytosol] + Phosphatidylethanolamine (didodecanoyl, n-C12:0) [periplasm]
   Genes: WP_013928409.1 or WP_013929152.1

61. Phosphatidylethanolamine transport via ABC system (n-C14:0, periplasm)
   ATP [cytosol] + H2O [cytosol] + Phosphatidylethanolamine (ditetradecanoyl, n-C14:0) [cytosol] -> ADP [cytosol] + H+ [cytosol] + Phosphate [cytosol] + Phosphatidylethanolamine (ditetradecanoyl, n-C14:0) [periplasm]
   Genes: WP_013928409.1 or WP_013929152.1

62. Phosphatidylethanolamine transport via ABC system (n-C14:1, periplasm)
   ATP [cytosol] + H2O [cytosol] + Phosphatidylethanolamine (ditetradec-7-enoyl, n-C14:1) [cytosol] -> ADP [cytosol] + H+ [cytosol] + Phosphate [cytosol] + Phosphatidylethanolamine (ditetradec-7-enoyl, n-C14:1) [periplasm]
   Genes: WP_013928409.1 or WP_013929152.1

63. Phosphatidylethanolamine transport via ABC system (n-C16:0, periplasm)
   ATP [cytosol] + H2O [cytosol] + Phosphatidylethanolamine (dihexadecanoyl, n-C16:0) [cytosol] -> ADP [cytosol] + H+ [cytosol] + Phosphate [cytosol] + Phosphatidylethanolamine (dihexadecanoyl, n-C16:0) [periplasm]
   Genes: WP_013928409.1 or WP_013929152.1

64. Phosphatidylethanolamine transport via ABC system (n-C16:1, periplasm)
   ATP [cytosol] + H2O [cytosol] + Phosphatidylethanolamine (dihexadec-9enoyl, n-C16:1) [cytosol] -> ADP [cytosol] + H+ [cytosol] + Phosphate [cytosol] + Phosphatidylethanolamine (dihexadec-9enoyl, n-C16:1) [periplasm]
   Genes: WP_013928409.1 or WP_013929152.1

65. Phosphatidylethanolamine transport via ABC system (n-C18:0, periplasm)
   ATP [cytosol] + H2O [cytosol] + Phosphatidylethanolamine (dioctadecanoyl, n-C18:0) [cytosol] -> ADP [cytosol] + H+ [cytosol] + Phosphate [cytosol] + Phosphatidylethanolamine (dioctadecanoyl, n-C18:0) [periplasm]
   Genes: WP_013928409.1 or WP_013929152.1

66. Phosphatidylethanolamine transport via ABC system (n-C18:1, periplasm)
   ATP [cytosol] + H2O [cytosol] + Phosphatidylethanolamine (dioctadec-11-enoyl, n-C18:1) [cytosol] -> ADP [cytosol] + H+ [cytosol] + Phosphate [cytosol] + Phosphatidylethanolamine (dioctadec-11-enoyl, n-C18:1) [periplasm]
   Genes: WP_013928409.1 or WP_013929152.1

67. Phosphatidylglycerol transport via ABC system (n-C12:0, periplasm)
   ATP [cytosol] + H2O [cytosol] + Phosphatidylglycerol (didodecanoyl, n-C12:0) [cytosol] -> ADP [cytosol] + H+ [cytosol] + Phosphate [cytosol] + Phosphatidylglycerol (didodecanoyl, n-C12:0) [periplasm]
   Genes: WP_013928409.1 or WP_013929152.1

68. Phosphatidylglycerol transport via ABC system (n-C14:0, periplasm)
   ATP [cytosol] + H2O [cytosol] + Phosphatidylglycerol (ditetradecanoyl, n-C14:0) [cytosol] -> ADP [cytosol] + H+ [cytosol] + Phosphate [cytosol] + Phosphatidylglycerol (ditetradecanoyl, n-C14:0) [periplasm]
   Genes: WP_013928409.1 or WP_013929152.1

69. Phosphatidylglycerol transport via ABC system (n-C14:1, periplasm)
   ATP [cytosol] + H2O [cytosol] + Phosphatidylglycerol (ditetradec-7-enoyl, n-C14:1) [cytosol] -> ADP [cytosol] + H+ [cytosol] + Phosphate [cytosol] + Phosphatidylglycerol (ditetradec-7-enoyl, n-C14:1) [periplasm]
   Genes: WP_013928409.1 or WP_013929152.1

70. Phosphatidylglycerol transport via ABC system (n-C16:0, periplasm)
   ATP [cytosol] + H2O [cytosol] + Phosphatidylglycerol (dihexadecanoyl, n-C16:0) [cytosol] -> ADP [cytosol] + H+ [cytosol] + Phosphate [cytosol] + Phosphatidylglycerol (dihexadecanoyl, n-C16:0) [periplasm]
   Genes: WP_013928409.1 or WP_013929152.1

71. Phosphatidylglycerol transport via ABC system (n-C16:1, periplasm)
   ATP [cytosol] + H2O [cytosol] + Phosphatidylglycerol (dihexadec-9-enoyl, n-C16:1) [cytosol] -> ADP [cytosol] + H+ [cytosol] + Phosphate [cytosol] + Phosphatidylglycerol (dihexadec-9-enoyl, n-C16:1) [periplasm]
   Genes: WP_013928409.1 or WP_013929152.1

72. Phosphatidylglycerol transport via ABC system (n-C18:0, periplasm)
   ATP [cytosol] + H2O [cytosol] + Phosphatidylglycerol (dioctadecanoyl, n-C18:0) [cytosol] -> ADP [cytosol] + H+ [cytosol] + Phosphate [cytosol] + Phosphatidylglycerol (dioctadecanoyl, n-C18:0) [periplasm]
   Genes: WP_013928409.1 or WP_013929152.1

73. Phosphatidylglycerol transport via ABC system (n-C18:1, periplasm)
   ATP [cytosol] + H2O [cytosol] + Phosphatidylglycerol (dioctadec-11-enoyl, n-C18:1) [cytosol] -> ADP [cytosol] + H+ [cytosol] + Phosphate [cytosol] + Phosphatidylglycerol (dioctadec-11-enoyl, n-C18:1) [periplasm]
   Genes: WP_013928409.1 or WP_013929152.1

74. Phosphatidylglycerophosphate transport via ABC system (n-C14:1, periplasm)
   ATP [cytosol] + H2O [cytosol] + Phosphatidylglycerophosphate (ditetradec-7-enoyl, n-C14:1) [cytosol] -> ADP [cytosol] + H+ [cytosol] + Phosphate [cytosol] + Phosphatidylglycerophosphate (ditetradec-7-enoyl, n-C14:1) [periplasm]
   Genes: WP_013928409.1 or WP_013929152.1

75. Phosphatidylglycerophosphate transport via ABC system (n-C16:0, periplasm)
   ATP [cytosol] + H2O [cytosol] + Phosphatidylglycerophosphate (dihexadecanoyl, n-C16:0) [cytosol] -> ADP [cytosol] + H+ [cytosol] + Phosphate [cytosol] + Phosphatidylglycerophosphate (dihexadecanoyl, n-C16:0) [periplasm]
   Genes: WP_013928409.1 or WP_013929152.1

76. Phenol transport in via proton symport (periplasm)
   H+ [periplasm] + Phenol [periplasm] -> H+ [cytosol] + Phenol [cytosol]

77. Inorganic diphosphatase (one proton translocation) (periplasm), EC 3.6.1.1
   H2O [cytosol] + Diphosphate [cytosol] -> 2 Phosphate [cytosol] + H+ [periplasm]
   Genes: WP_013928790.1

78. H+/Propionate symporter (periplasm)
   H+ [periplasm] + Propionate (n-C3:0) [periplasm] -> H+ [cytosol] + Propionate (n-C3:0) [cytosol]

79. L-proline reversible transport via proton symport (periplasm)
   H+ [periplasm] + L-Proline [periplasm] <-> H+ [cytosol] + L-Proline [cytosol]
   Genes: WP_013928387.1

80. Putrescine transport via ABC system (periplasm), EC 3.6.3.31
   ATP [cytosol] + H2O [cytosol] + Putrescine [periplasm] -> ADP [cytosol] + H+ [cytosol] + Phosphate [cytosol] + Putrescine [cytosol]
   Genes: WP_013927736.1

81. L-rhamnose transport via proton symport (periplasm)
   H+ [periplasm] + L-Rhamnose [periplasm] -> H+ [cytosol] + L-Rhamnose [cytosol]
   Genes: WP_013928219.1

82. Salmochelin S4 transport via ABC system periplasm
   ATP [cytosol] + H2O [cytosol] + Salmochelin-S4 [cytosol] -> ADP [cytosol] + H+ [cytosol] + Phosphate [cytosol] + Salmochelin-S4 [periplasm]
   Genes: WP_013929733.1

83. Shikimate transport in via proton symport (periplasm)
   H+ [periplasm] + Shikimate [periplasm] -> H+ [cytosol] + Shikimate [cytosol]
   Genes: WP_013928387.1

84. D Tartrate facilitated transport periplasm
   D-tartrate [periplasm] <-> D-tartrate [cytosol]

85. Taurine transport via ABC system (periplasm), EC 3.6.3.36
   ATP [cytosol] + H2O [cytosol] + Taurine [periplasm] -> ADP [cytosol] + H+ [cytosol] + Phosphate [cytosol] + Taurine [cytosol]

86. Trehalose transport via PEP:Pyr PTS (periplasm), EC 2.7.1.69
   Phosphoenolpyruvate [cytosol] + Trehalose [periplasm] -> Pyruvate [cytosol] + Alpha,alpha'-Trehalose 6-phosphate [cytosol]

87. UHBZ1t LPAREN pp RPAREN
   H+ [periplasm] + 4-Hydroxybenzoate [periplasm] <-> 4-Hydroxybenzoate [cytosol] + H+ [cytosol]
   Genes: WP_013926615.1

88. L-valine reversible transport via proton symport (periplasm)
   H+ [periplasm] + L-Valine [periplasm] <-> H+ [cytosol] + L-Valine [cytosol]

89. Vanillateproton symport transport
   H+ [periplasm] + Vanillate [periplasm] <-> H+ [cytosol] + Vanillate [cytosol]
   Genes: WP_013926300.1

90. Vanillinproton symport transport
   H+ [periplasm] + Vanillin [periplasm] <-> H+ [cytosol] + Vanillin [cytosol]
   Genes: WP_013926300.1

91. D-xylose transport in via proton symport (periplasm)
   H+ [periplasm] + D-Xylose [periplasm] -> H+ [cytosol] + D-Xylose [cytosol]
   Genes: WP_013926938.1

92. Arsenate reversible transport via symport (periplasm)
   H+ [periplasm] + Arsenate [periplasm] <-> Arsenate [cytosol] + H+ [cytosol]

93. Arsenate transporter via sodium antiport (periplasm)
   Arsenate [cytosol] + Sodium [periplasm] -> Sodium [cytosol] + Arsenate [periplasm]
   Genes: WP_013929205.1

94. Citrate transport via succinate antiport (periplasm)
   Succinate [cytosol] + Citrate [periplasm] -> Citrate [cytosol] + Succinate [periplasm]

95. Succinate transport via proton symport (2 H) (periplasm)
   2 H+ [periplasm] + Succinate [periplasm] -> 2 H+ [cytosol] + Succinate [cytosol]
   Genes: WP_013926583.1 or WP_013926741.1

96. D-carnitine outward transport (H+ antiport)
   D-Carnitine [periplasm] + H+ [periplasm] <-> D-Carnitine [cytosol] + H+ [cytosol]
   Genes: WP_013928387.1

97. L-carnitine/D-carnitine antiporter (periplasm)
   D-Carnitine [cytosol] + L-Carnitine [periplasm] -> L-Carnitine [cytosol] + D-Carnitine [periplasm]

98. Indole transport via proton symport, irreversible (periplasm)
   H+ [cytosol] + Indole [cytosol] -> H+ [periplasm] + Indole [periplasm]
   Genes: WP_013926653.1 or WP_013928515.1 or (WP_013926653.1 and WP_013926654.1) or (WP_013926652.1 and WP_013926653.1 and WP_013926654.1)

99. Indole transport via proton symport, reversible (periplasm)
   H+ [periplasm] + Indole [periplasm] <-> H+ [cytosol] + Indole [cytosol]

100. Lactose transport via proton aniport (periplasm)
   Lactose [cytosol] + H+ [periplasm] -> H+ [cytosol] + Lactose [periplasm]
   Genes: WP_013928215.1

101. Lactose transport via proton symport (periplasm)
   H+ [periplasm] + Lactose [periplasm] <-> H+ [cytosol] + Lactose [cytosol]

102. Melibiose transport in via symport (periplasm)
   H+ [periplasm] + Melibiose [periplasm] -> H+ [cytosol] + Melibiose [cytosol]

103. Melibiose transport in via antiport (periplasm)
   Melibiose [cytosol] + H+ [periplasm] -> H+ [cytosol] + Melibiose [periplasm]
   Genes: WP_013928215.1

Subsystem: Transport, Inner Membrane